Organism: Caulobacter henricii. Proteins placed by automatic annotation (unreviewed entries).

Sub-pathway: L-homocysteine from O-succinyl-L-homoserine
Step 1 of 1. Genes: metZ (AQ619_10925, A0A0N7JI63)
  O-succinyl-L-homoserine + hydrogen sulfide = L-homocysteine + succinate [RHEA:27826]

Sub-pathway: L-homoserine from L-aspartate
Step 1 of 3: aspartate kinase (EC 2.7.2.4). Genes: AQ619_03415 (A0A0P0NXV3)
  L-aspartate + ATP = 4-phospho-L-aspartate + ADP [RHEA:23776]
Step 2 of 3: aspartate-semialdehyde dehydrogenase (EC 1.2.1.11). Genes: asd (AQ619_00750, A0A0P0NVI7), asd (AQ619_01170, A0A0P0NVN5)
  L-aspartate 4-semialdehyde + phosphate + NADP(+) = 4-phospho-L-aspartate + NADPH + H(+) [RHEA:24284]

Sub-pathway: L-methionine from L-homocysteine (MetH route)
Step 1 of 1: methionine synthase (EC 2.1.1.13). Genes: AQ619_12000 (A0A0P0P1C9)
  (6S)-5-methyl-5,6,7,8-tetrahydrofolate + L-homocysteine = (6S)-5,6,7,8-tetrahydrofolate + L-methionine [RHEA:11172]

Sub-pathway: O-acetyl-L-homoserine from L-homoserine
Step 1 of 1: homoserine O-acetyltransferase (EC 2.3.1.31). Genes: metX (AQ619_02425, A0A0P0NX60)
  L-homoserine + acetyl-CoA = O-acetyl-L-homoserine + CoA [RHEA:13701]

Not placed at a step:
Other members. Genes: AQ619_09840 (A0A0P0P0K2)

Pathway: L-methionine biosynthesis via de novo pathway (amino-acid biosynthesis) in Caulobacter henricii.
